EMBL GEMs Clostridium intestinale URNW: Glycolysis / Gluconeogenesis
Organism: Clostridium intestinale URNW
19 reactions and 34 genes.
The model file names no subsystems; reactions are grouped by the subsystem or pathway that their identifiers have in BiGG, VMH, KEGG or MetaCyc, so a group may be only a fragment of its pathway.

reaction | equation | compartment | EC | gene rule | PMID
ALCD2y: Alcohol dehydrogenase (ethanol, NADP) | Ethanol + Nicotinamide adenine dinucleotide phosphate ⇌ Acetaldehyde + H+ + Nicotinamide adenine dinucleotide phosphate - reduced | cytosol | 1.1.1.1, 1.1.1.184, 1.1.1.2 | WP_021803783.1 | -
ENO: Enolase | D-Glycerate 2-phosphate ⇌ H2O + Phosphoenolpyruvate | cytosol | 4.2.1.11 | WP_021803033.1 | -
PYK: Pyruvate kinase | ADP + H+ + Phosphoenolpyruvate → ATP + Pyruvate | cytosol | 2.7.1.40 | WP_021802815.1 or WP_021803513.1 | -
LDH_L: L-lactate dehydrogenase | L-Lactate + Nicotinamide adenine dinucleotide ⇌ H+ + Nicotinamide adenine dinucleotide - reduced + Pyruvate | cytosol | 1.1.1.27 | WP_021802360.1 or WP_021803846.1 | -
POR_syn: Pyruvate-ferredoxin oxidoreductase | Coenzyme A + Pyruvate + 2 Oxidized ferredoxin → Acetyl-CoA + CO2 + H+ + 2 Reduced ferredoxin | cytosol | 1.2.7.1, 1.2.7.11 | - | -
PGM: Phosphoglycerate mutase | D-Glycerate 2-phosphate ⇌ 3-Phospho-D-glycerate | cytosol | 5.4.2.12 | WP_021802223.1 or WP_021802719.1 or WP_021802760.1 or WP_021803040.1 or WP_021803778.1 | -
PGK: Phosphoglycerate kinase | 3-Phospho-D-glycerate + ATP ⇌ 3-Phospho-D-glyceroyl phosphate + ADP | cytosol | 2.7.2.3 | WP_021803041.1 | -
GAPD: Glyceraldehyde-3-phosphate dehydrogenase | Glyceraldehyde 3-phosphate + Nicotinamide adenine dinucleotide + Phosphate ⇌ 3-Phospho-D-glyceroyl phosphate + H+ + Nicotinamide adenine dinucleotide - reduced | cytosol | 1.2.1.59 | WP_021803042.1 | -
F6PA: Fructose 6-phosphate aldolase | D-Fructose 6-phosphate ⇌ Dihydroxyacetone + Glyceraldehyde 3-phosphate | cytosol | 4.1.2 | WP_021800782.1 | -
FBA: Fructose-bisphosphate aldolase | D-Fructose 1,6-bisphosphate ⇌ Dihydroxyacetone phosphate + Glyceraldehyde 3-phosphate | cytosol | 4.1.2.13 | WP_021801556.1 or WP_021803079.1 or WP_021803320.1 or WP_034855931.1 | -
TPI: Triose-phosphate isomerase | Dihydroxyacetone phosphate ⇌ Glyceraldehyde 3-phosphate | cytosol | 5.3.1.1 | WP_021803318.1 | -
FBP: Fructose-bisphosphatase | D-Fructose 1,6-bisphosphate + H2O → D-Fructose 6-phosphate + Phosphate | cytosol | 3.1.3.11 | WP_021802680.1 | -
PFK: Phosphofructokinase | ATP + D-Fructose 6-phosphate → ADP + D-Fructose 1,6-bisphosphate + H+ | cytosol | 2.7.1.11 | WP_021802380.1 or WP_021802954.1 or WP_021803514.1 | -
PGI: Glucose-6-phosphate isomerase | D-Glucose 6-phosphate ⇌ D-Fructose 6-phosphate | cytosol | 5.3.1.9 | WP_021800403.1 | -
G6PP: Glucose-6-phosphate phosphatase | D-Glucose 6-phosphate + H2O → D-Glucose + Phosphate | cytosol | 3.1.3.9 | WP_021801365.1 or WP_021801854.1 | -
HEX1: Hexokinase (D-glucose:ATP) | ATP + D-Glucose → ADP + D-Glucose 6-phosphate + H+ | cytosol | 2.7.1.2 | WP_021802433.1 or WP_021803264.1 or WP_021803780.1 or WP_021804152.1 | -
GLCP: Glycogen phosphorylase | Glycogen + Phosphate → D-Glucose 1-phosphate | cytosol | - | WP_021803808.1 | -
GLGC: Glucose-1-phosphate adenylyltransferase | ATP + D-Glucose 1-phosphate + H+ → ADPglucose + Diphosphate | cytosol | 2.7.7.27 | WP_021803803.1 | -
GLCS1: Glycogen synthase (ADPGlc) | ADPglucose → ADP + Glycogen + H+ | cytosol | 2.4.1.21 | WP_021802389.1 or WP_021803809.1 | -